DNA replication in Gaeumannomyces tritici R3-111a-1

Class: Genetic information processing. Proteins placed by automatic annotation (unreviewed entries).

Member: ribonucleoside-diphosphate reductase (EC 1.17.4.1). Genes: 20351239 (J3PBA8)
  a 2'-deoxyribonucleoside 5'-diphosphate + [thioredoxin]-disulfide + H2O = a ribonucleoside 5'-diphosphate + [thioredoxin]-dithiol [RHEA:23252]
